L-methionine biosynthesis via de novo pathway in Monascus purpureus

Class: Amino-acid biosynthesis. Proteins placed by automatic annotation (unreviewed entries).

Sub-pathway: L-homoserine from L-aspartate
Step 3 of 3: homoserine dehydrogenase (EC 1.1.1.3). Genes: MPDQ_000453 (A0A507QT67)
  L-homoserine + NADP(+) = L-aspartate 4-semialdehyde + NADPH + H(+) [RHEA:15761]

Not placed at a step:
Other members. Genes: MET6 (MPDQ_001899, A0A507QQW2)
